NADP biosynthesis

Organism: Oryza meridionalis
Source: OmeridionalisCyc enzyme list, placed on PMN pathways by enzyme name (computationally predicted pathway/genome database)

Identifier: PWY-8148
Pathway class: NAD Metabolism
Linked pathways: NAD+ -> NAD Biosynthesis
Evidence in the reference record: experimental

Reactions in order:
1. NAD+ + ATP => H+ + NADP+ + ADP (EC 2.7.1, 2.7.1.23; NAD-KIN-RXN)
   enzyme: NAD kinase, encoded by OMERI09G05150, OMERI04G11910, OMERI01G41210, OMERI05G13330

Genes (4): OMERI09G05150, OMERI04G11910, OMERI01G41210, OMERI05G13330
